Tetrahydrofolate interconversion in Paracoccus limosus

Class: One-carbon metabolism. Proteins placed by automatic annotation (unreviewed entries).

Member: glycine hydroxymethyltransferase (EC 2.1.2.1); D-alanine 2-hydroxymethyltransferase (EC 2.1.2.7). Genes: glyA (GL279_14545, A0A844H844)
  (6R)-5,10-methylene-5,6,7,8-tetrahydrofolate + glycine + H2O = (6S)-5,6,7,8-tetrahydrofolate + L-serine [RHEA:15481]
  (6R)-5,10-methylene-5,6,7,8-tetrahydrofolate + D-alanine + H2O = 2-methylserine + (6S)-5,6,7,8-tetrahydrofolate [RHEA:10064]
Member: methylenetetrahydrofolate reductase (NADH) (EC 1.5.1.54); methylenetetrahydrofolate reductase [NAD(P)H] (EC 1.5.1.20). Genes: metF (GL279_07825, A0A844H3C8)
  (6S)-5-methyl-5,6,7,8-tetrahydrofolate + NAD(+) = (6R)-5,10-methylene-5,6,7,8-tetrahydrofolate + NADH + H(+) [RHEA:19821]
Member: formate--tetrahydrofolate ligase (EC 6.3.4.3). Genes: fhs (GL279_11275, A0A844H6H8)
  (6S)-5,6,7,8-tetrahydrofolate + formate + ATP = (6R)-10-formyltetrahydrofolate + ADP + phosphate [RHEA:20221]
Other members. Genes: GL279_13720 (A0A844H4D0), folD (GL279_19085, A0A844HBE2)
